# Lysine biosynthesis - Burkholderia sp. YI23
KEGG pathway byi00300
Organism: Burkholderia sp. YI23 (Prokaryotes > Bacteria > Betaproteobacteria > Burkholderia)
The steps and any description are KEGG's general ones. This genome's genes are matched to them by orthology.
Class: Metabolism > Amino acid metabolism

Lysine biosynthesis, succinyl-DAP pathway, aspartate => lysine (module M00016, complete in this genome):
(1) L-Aspartate => 4-Phospho-L-aspartate. ATP + L-Aspartate <=> ADP + 4-Phospho-L-aspartate (R00480, EC 2.7.2.4). Catalysed by aspartate kinase: BYI23_A017300.
(2) 4-Phospho-L-aspartate => L-Aspartate 4-semialdehyde. L-Aspartate 4-semialdehyde + Orthophosphate + NADP+ <=> 4-Phospho-L-aspartate + NADPH + H+ (R02291, EC 1.2.1.11). Catalysed by aspartate-semialdehyde dehydrogenase: BYI23_B011760.
(3) L-Aspartate 4-semialdehyde => (2S,4S)-4-Hydroxy-2,3,4,5-tetrahydrodipicolinate. L-Aspartate 4-semialdehyde + Pyruvate <=> (2S,4S)-4-Hydroxy-2,3,4,5-tetrahydrodipicolinate + H2O (R10147, EC 4.3.3.7). Catalysed by 4-hydroxy-tetrahydrodipicolinate synthase: BYI23_D006630, BYI23_A017500, BYI23_C002560, BYI23_C003870, BYI23_C005520, BYI23_B014660, BYI23_B002510, BYI23_D012920.
(4) (2S,4S)-4-Hydroxy-2,3,4,5-tetrahydrodipicolinate => 2,3,4,5-Tetrahydrodipicolinate. 2,3,4,5-Tetrahydrodipicolinate + NAD+ + H2O <=> (2S,4S)-4-Hydroxy-2,3,4,5-tetrahydrodipicolinate + NADH + H+ (R04198, EC 1.17.1.8). Catalysed by 4-hydroxy-tetrahydrodipicolinate reductase: BYI23_A022040. Alternatively: 2,3,4,5-Tetrahydrodipicolinate + NADP+ + H2O <=> (2S,4S)-4-Hydroxy-2,3,4,5-tetrahydrodipicolinate + NADPH + H+ (R04199, EC 1.17.1.8). Catalysed by 4-hydroxy-tetrahydrodipicolinate reductase: BYI23_A022040.
(5) 2,3,4,5-Tetrahydrodipicolinate => N-Succinyl-2-L-amino-6-oxoheptanedioate. Succinyl-CoA + 2,3,4,5-Tetrahydrodipicolinate + H2O <=> CoA + N-Succinyl-2-L-amino-6-oxoheptanedioate (R04365, EC 2.3.1.117). Catalysed by 2,3,4,5-tetrahydropyridine-2,6-dicarboxylate N-succinyltransferase: BYI23_A010490.
(6) N-Succinyl-2-L-amino-6-oxoheptanedioate <=> N-Succinyl-LL-2,6-diaminoheptanedioate. N-Succinyl-LL-2,6-diaminoheptanedioate + 2-Oxoglutarate <=> N-Succinyl-2-L-amino-6-oxoheptanedioate + L-Glutamate (R04475, EC 2.6.1.17). Catalysed by acetylornithine/N-succinyldiaminopimelate aminotransferase: BYI23_A005630; N-succinyldiaminopimelate aminotransferase: BYI23_A010500.
(7) N-Succinyl-LL-2,6-diaminoheptanedioate => LL-2,6-Diaminoheptanedioate. N-Succinyl-LL-2,6-diaminoheptanedioate + H2O <=> Succinate + LL-2,6-Diaminoheptanedioate (R02734, EC 3.5.1.18). Catalysed by succinyl-diaminopimelate desuccinylase: BYI23_A010470, BYI23_C004090.
(8) LL-2,6-Diaminoheptanedioate <=> meso-2,6-Diaminoheptanedioate (R02735, EC 5.1.1.7). Catalysed by diaminopimelate epimerase: BYI23_A027170.
(9) meso-2,6-Diaminoheptanedioate => L-Lysine. meso-2,6-Diaminoheptanedioate <=> L-Lysine + CO2 (R00451, EC 4.1.1.20). Catalysed by diaminopimelate decarboxylase: BYI23_A024100.

Further reactions:
  2-Oxoadipate <=> L-2-Aminoadipate. L-2-Aminoadipate + 2-Oxoglutarate <=> 2-Oxoadipate + L-Glutamate (R01939, EC 2.6.1.39). Catalysed by 2-aminoadipate transaminase: gntR (BYI23_A007830).
  meso-2,6-Diaminoheptanedioate => UDP-N-acetylmuramoyl-L-alanyl-gamma-D-glutamyl-meso-2,6-diaminopimelate. ATP + UDP-N-acetylmuramoyl-L-alanyl-D-glutamate + meso-2,6-Diaminoheptanedioate <=> ADP + Orthophosphate + UDP-N-acetylmuramoyl-L-alanyl-gamma-D-glutamyl-meso-2,6-diaminopimelate (R02788, EC 6.3.2.13). Catalysed by UDP-N-acetylmuramoyl-L-alanyl-D-glutamate--2,6-diaminopimelate ligase: BYI23_A022940.
  UDP-N-acetylmuramoyl-L-alanyl-gamma-D-glutamyl-meso-2,6-diaminopimelate => UDP-N-acetylmuramoyl-L-alanyl-D-glutamyl-6-carboxy-L-lysyl-D-alanyl-D-alanine. ATP + UDP-N-acetylmuramoyl-L-alanyl-gamma-D-glutamyl-meso-2,6-diaminopimelate + D-Alanyl-D-alanine <=> ADP + Orthophosphate + UDP-N-acetylmuramoyl-L-alanyl-D-glutamyl-6-carboxy-L-lysyl-D-alanyl-D-alanine (R04617, EC 6.3.2.10). Catalysed by UDP-N-acetylmuramoyl-tripeptide--D-alanyl-D-alanine ligase: BYI23_A022930.
  L-Homoserine <=> L-Aspartate 4-semialdehyde. L-Homoserine + NAD+ <=> L-Aspartate 4-semialdehyde + NADH + H+ (R01773, EC 1.1.1.3). Catalysed by homoserine dehydrogenase: BYI23_A011860.
  L-Homoserine <=> L-Aspartate 4-semialdehyde. L-Homoserine + NADP+ <=> L-Aspartate 4-semialdehyde + NADPH + H+ (R01775, EC 1.1.1.3). Catalysed by homoserine dehydrogenase: BYI23_A011860.

Modules complete in this genome:
  Lysine biosynthesis, succinyl-DAP pathway, aspartate => lysine (M00016)
